Organism: Enterococcus casseliflavus EC20. Proteins placed by automatic annotation (unreviewed entries).

Sub-pathway: UDP-alpha-D-glucuronate from UDP-alpha-D-glucose
Step 1 of 1: UDP-glucose 6-dehydrogenase (EC 1.1.1.22). Genes: ECBG_00499 (C9A6W9)
  UDP-alpha-D-glucose + 2 NAD(+) + H2O = UDP-alpha-D-glucuronate + 2 NADH + 3 H(+) [RHEA:23596]

Pathway: UDP-alpha-D-glucuronate biosynthesis (nucleotide-sugar biosynthesis) in Enterococcus casseliflavus EC20.
